Lipids in Nonomuraea pusilla DSM 43357
Subsystem of EMBL GEMs Nonomuraea pusilla DSM 43357, a genome-scale metabolic model of Nonomuraea pusilla DSM 43357. It holds 6 reactions and 4 genes.
The model file names no subsystems; reactions are grouped by the subsystem or pathway that their identifiers have in BiGG, VMH, KEGG or MetaCyc, so a group may be only a fragment of its pathway.

1. Acetyl CoA C acyltransferase  decanoyl CoA (ACACT5r_1), EC 2.3.1.16
   Acetyl-CoA + Decanoyl CoA <=> 3-Oxododecanoyl-CoA + Coenzyme A  (cytosol)
   Genes: WP_091097817.1

2. Acetyl CoA C acyltransferase  dodecanoyl CoA (ACACT6r_1)
   Acetyl-CoA + Dodecanoyl CoA n C120CoA <=> 3-Oxotetradecanoyl-CoA + Coenzyme A  (cytosol)
   Genes: WP_091097817.1

3. Acyl CoA dehydrogenase  2 methylbutnoyl CoA (ACOAD20), EC 1.3.99.2
   O2 + 2 2-Methylbutanoyl-CoA => 2 H2O + 2 Trans-2-Methylbut-2-enoyl-CoA  (cytosol)
   Genes: WP_055505759.1

4. Acyl CoA dehydrogenase  decanoyl CoA (ACOAD4_1), EC 1.1.1, 1.3.99.3
   Nicotinamide adenine dinucleotide + Decanoyl CoA <=> Trans-Dec-2-enoyl-CoA + H+ + Nicotinamide adenine dinucleotide - reduced  (cytosol)
   Genes: WP_055505759.1

5. Acyl CoA dehydrogenase  dodecanoyl CoA (ACOAD5_1)
   Nicotinamide adenine dinucleotide + Dodecanoyl CoA n C120CoA <=> H+ + Nicotinamide adenine dinucleotide - reduced + Trans Dodec 2 enoyl CoA  (cytosol)
   Genes: WP_055505759.1

6. B-ketoacyl synthetase (n-C14:0) (KAS2), EC 2.3.1.41
   Acetyl-CoA + 17 H+ + 6 Malonyl-CoA + 12 Nicotinamide adenine dinucleotide phosphate - reduced => 6 CO2 + 7 Coenzyme A + 5 H2O + 12 Nicotinamide adenine dinucleotide phosphate + Tetradecanoate (n-C14:0)  (cytosol)
   Genes: WP_055506112.1 and WP_055506223.1

Genes: WP_091097817.1, WP_055505759.1, WP_055506112.1, WP_055506223.1